One subsystem of AGORA2 Meiothermus silvanus DSM 9946, a genome-scale metabolic model of Meiothermus silvanus DSM 9946, version 2.01: 3 reactions and 5 genes.
Reactions are grouped by the subsystem they have in other AGORA2 strains.

- 3 Oxidized ferredoxin + 3 Water + Hydrogen sulfide <-> 3 Reduced ferredoxin + 2 proton + Sulfite in the cytoplasm. Sulfite reductase (ferredoxin) (EC 1.8.7.1), encoded by MESIL_RS16650.
- Water + Phosphoadenosine phosphosulfate + Reduced thioredoxin -> AMP + 2 proton + hydrogenphosphate + Sulfite + Oxidized thioredoxin in the cytoplasm. AMP,sulfite:thioredoxin-disulfide oxidoreductase(adenosine-5-phosphosulfate-forming) (EC 1.8.4.10), encoded by MESIL_RS16690 and MESIL_RS16690.
- proton + Nicotinamide adenine dinucleotide phosphate - reduced + Oxidized thioredoxin <-> Nicotinamide adenine dinucleotide phosphate + Reduced thioredoxin in the cytoplasm. Thioredoxin reductase (EC 1.8.1.9), encoded by MESIL_RS12475 or MESIL_RS01950 or MESIL_RS10800.

Genes: MESIL_RS16650, MESIL_RS16690, MESIL_RS12475, MESIL_RS01950, MESIL_RS10800

Subsystem: Sulfur metabolism